One subsystem of Corynebacterium-Pseudopelargi (paromita98/RECONSTRUCTION-OF-GENOME-SCALE-METABOLIC-MODEL), a genome-scale metabolic model of Corynebacterium pseudopelargi: 21 reactions.

- Acetyl-CoA + Butyryl-CoA <-> CoA + 3-Oxohexanoyl-CoA in the cytosol. butanoyl-CoA:acetyl-CoA C-butanoyltransferase (EC 2.3.1.16, 2.3.1.9), no gene assigned.
- NAD + (S)-Hydroxyhexanoyl-CoA <-> H+ + NADH + 3-Oxohexanoyl-CoA in the cytosol. (S)-Hydroxyhexanoyl-CoA:NAD+ oxidoreductase (EC 1.1.1.35), no gene assigned.
- NAD + (S)-3-Hydroxybutyryl-CoA <-> H+ + NADH + Acetoacetyl-CoA in the cytosol. (S)-3-Hydroxybutanoyl-CoA:NAD+ oxidoreductase (EC 1.1.1.35), no gene assigned.
- ATP + CoA + Ferulate -> PPi + H+ + AMP + Feruloyl-CoA in the cytosol. Ferulate:CoA ligase (AMP-forming) (EC 6.2.1.34), no gene assigned.
- NAD + (S)-3-Hydroxyhexadecanoyl-CoA <-> H+ + NADH + 3-Oxopalmitoyl-CoA in the cytosol. (S)-3-Hydroxyhexadecanoyl-CoA:NAD+ oxidoreductase (EC 1.1.1.35), no gene assigned.
- NAD + (S)-3-Hydroxydodecanoyl-CoA <-> H+ + NADH + 3-Oxododecanoyl-CoA in the cytosol. (S)-3-Hydroxydodecanoyl-CoA:NAD+ oxidoreductase (EC 1.1.1.35), no gene assigned.
- NAD + (S)-Hydroxydecanoyl-CoA <-> H+ + NADH + 3-Oxodecanoyl-CoA in the cytosol. (S)-Hydroxydecanoyl-CoA:NAD+ oxidoreductase (EC 1.1.1.35), no gene assigned.
- NAD + (S)-Hydroxyoctanoyl-CoA <-> H+ + NADH + 3-Oxooctanoyl-CoA in the cytosol. (S)-Hydroxyoctanoyl-CoA:NAD+ oxidoreductase (EC 1.1.1.35), no gene assigned.
- NAD + 3alpha,7alpha,24-Trihydroxy-5beta-cholestanoyl-CoA <-> H+ + NADH + 3alpha,7alpha-Dihydroxy-5beta-24-oxocholestanoyl-CoA in the cytosol. 3alpha,7alpha,24-trihydroxy-5beta-cholestanoyl-CoA:NAD+ oxidoreductase (EC 1.1.1.35), no gene assigned.
- NAD + 3alpha,7alpha,12alpha,24-Tetrahydroxy-5beta-cholestanoyl-CoA <-> H+ + NADH + 3alpha,7alpha,12alpha-Trihydroxy-5beta-24-oxocholestanoyl-CoA in the cytosol. 3alpha,7alpha,12alpha,24-tetrahydroxy-5beta-cholestanoyl-CoA:NAD+ oxidoreductase (EC 1.1.1.35), no gene assigned.
- NAD + (24R,25R)-3alpha,7alpha,12alpha,24-Tetrahydroxy-5beta-cholestan-26- oyl-CoA <-> H+ + NADH + 3alpha,7alpha,12alpha-Trihydroxy-5beta-24-oxocholestanoyl-CoA in the cytosol. 3alpha,7alpha,12alpha,24-tetrahydroxy-5beta-cholestanoyl-CoA:NAD+ oxidoreductase (EC 1.1.1.35), no gene assigned.
- NAD + (Hydroxymethylphenyl)succinyl-CoA <-> H+ + NADH + Benzoylsuccinyl-CoA in the cytosol. (3S)-3-Hydroxyacyl-CoA:NAD+ oxidoreductase (EC 1.1.1.35), no gene assigned.
- H+ + NADH + 3-Oxoadipyl-CoA -> NAD + (3S)-3-Hydroxyadipyl-CoA in the cytosol. (S)-3-hydroxyacyl-CoA:NAD+ oxidoreductase (EC 1.1.1.35), no gene assigned.
- NAD + (S)-3-Hydroxyacyl-CoA <-> H+ + NADH + 3-Oxoacyl-CoA in the cytosol. (3S)-3-Hydroxyacyl-CoA:NAD+ oxidoreductase (EC 1.1.1.35), no gene assigned.
- H+ + NADH + 3-Oxotetradecanoyl-CoA -> NAD + (S)-3-Hydroxytetradecanoyl-CoA in the cytosol. (S)-3-Hydroxytetradecanoyl-CoA:NAD+ oxidoreductase (EC 1.1.1.35), no gene assigned.
- NAD + 3-Hydroxy-OPC8-CoA <-> H+ + NADH + 3-Oxo-OPC8-CoA in the cytosol. rxn07680 (EC 1.1.1.35), no gene assigned.
- NAD + 3-Hydroxy-OPC6-CoA <-> H+ + NADH + 3-Oxo-OPC6-CoA in the cytosol. rxn07684 (EC 1.1.1.35), no gene assigned.
- NAD + 3-Hydroxy-OPC4-CoA <-> H+ + NADH + 3-Oxo-OPC4-CoA in the cytosol. rxn07688 (EC 1.1.1.35), no gene assigned.
- NAD + 3-Hydroxy-5-methylhex-4-enoyl-CoA <-> H+ + NADH + 5-Methyl-3-oxo-4-hexenoyl-CoA in the cytosol. 3-hydroxy-5-methylhex-4-enoyl-CoA:NAD+ oxidoreductase (EC 1.1.1.35), no gene assigned.
- NAD + (S)-3-Hydroxyoctadecanoyl-CoA -> H+ + NADH + 3-Oxostearoyl-CoA in the cytosol. 3-hydroxyacyl-CoA dehydrogenase (3-oxooctadecanoyl-CoA) (EC 1.1.1.35), no gene assigned.
- NAD + (2R)-3-hydroxy-2-methylpropanoate <-> H+ + NADH + (2S)-2-methyl-3-oxopropanoate in the cytosol. 3-Hydroxy-2-methylpropanoate:NAD+ oxidoreductase (EC 1.1.1.35), no gene assigned.

Subsystem: 4-hydroxybenzoate biosynthesis III (plants)